CTP biosynthesis via de novo pathway in Aliiroseovarius crassostreae

Class: Pyrimidine metabolism. Proteins placed by automatic annotation (unreviewed entries).

Sub-pathway: UDP from UMP (UMPK route)
Step 1 of 1: UMP kinase (EC 2.7.4.22). Genes: pyrH (AKJ29_09275, A0A0P7IUB8)
  UMP + ATP = UDP + ADP [RHEA:24400]

Sub-pathway: CTP from UDP
Step 2 of 2: CTP synthase (glutamine hydrolyzing) (EC 6.3.4.2). Genes: pyrG (AKJ29_11290, A0A0P7KMC4)
  UTP + L-glutamine + ATP + H2O = CTP + L-glutamate + ADP + phosphate + 2 H(+) [RHEA:26426]
  UTP + NH4(+) + ATP = CTP + ADP + phosphate + 2 H(+) [RHEA:16597]
  L-glutamine + H2O = L-glutamate + NH4(+) [RHEA:15889]
